transport > misc;transport
Chlamydomonas reinhardtii, MapMan bin assignment (MapMan 3, JGI v5.5)

Parent bin: transport
Child terms with annotated genes: transport > misc;transport > metabolite transporters at the mitochondrial membrane;transport (4); transport > misc;transport > p- and v-ATPases;RNA (4); transport > misc;transport > calcium;transport (1); transport > misc;transport > ABC transporters and multidrug resistance systems (5); transport > misc;transport > p- and v-ATPases (1); transport > misc;transport > sugars (1); transport > misc;transport > sugars;transport (1); transport > misc;transport > nucleotides;transport (1)

Genes assigned to this bin (2):
- CHLRE_16g666250v5 (uncharacterized protein)
- CHLRE_17g703250v5 (uncharacterized protein)

Further genes annotated to more specific terms (18):
CHLRE_01g027764v5, CHLRE_01g051211v5, CHLRE_06g270150v5, CHLRE_06g278300v5, CHLRE_07g316992v5, CHLRE_08g358526v5, CHLRE_10g445850v5, CHLRE_12g512200v5, CHLRE_12g523250v5, CHLRE_12g536000v5, CHLRE_12g536050v5, CHLRE_12g546350v5, CHLRE_13g581400v5, CHLRE_14g625300v5, CHLRE_14g625350v5, CHLRE_16g656500v5, CHLRE_17g697950v5, CHLRE_17g710850v5
